Organism: Mus musculus (translated from human by orthology)
Evidence: text mining, prediction, high-throughput screens or automatic expansion of pathway diagrams; not curated as such by hand

Text-mined or predicted regulation:
1. [this gene product] ([this gene product]) induces transcription of [this gene product] [ExTRI; PMID 21908422, 22723830]
2. Ar (Androgen receptor) induces transcription of [this gene product] [ExTRI; PMID 16187311]
3. Eno1 (Alpha-enolase) induces transcription of [this gene product] [ExTRI; PMID 7641187]
4. Sall1 induces transcription of [this gene product] [ExTRI; PMID 16707490]
5. Zfpm1 (Zinc finger protein ZFPM1) induces transcription of [this gene product] [ExTRI; PMID 15920470]
6. Transcription factors without a cited paper, each regulates transcription of [this gene product]: Cebpa, Ctcf, Egr1, Foxa1, Hnf4a, Tfap2c [PAZAR, DoRothEA confidence D]; Esr1 [PAZAR, ReMap, DoRothEA confidence B]; Gata3 [ARACNe-GTEx, PAZAR, DoRothEA confidence D]; Relb [ReMap, DoRothEA confidence D]; Tp63 [ARACNe-GTEx, HOCOMOCO, ReMap, DoRothEA confidence B]

Target: Foxn1
Identifier: Q61575
Protein name: Forkhead box protein N1